MapMan bin: Cell wall organisation (part 2 of 2)
Species: Gossypium hirsutum
Database: MapMan bin assignment (PLAZA 5.0)
Identifier: 21
Child terms with annotated genes: Cell wall organisation > cellulose (169); Cell wall organisation > Casparian strip formation (26); Cell wall organisation > hemicellulose (327); Cell wall organisation > pectin (458); Cell wall organisation > cell wall proteins (272); Cell wall organisation > cell wall hydroxycinnamic acids (5); Cell wall organisation > lignin (118); Cell wall organisation > callose (54); Cell wall organisation > sporopollenin (32); Cell wall organisation > cutin and suberin (169)

Cell wall organisation > pectin, continued:
Gohir.D05G252000, Gohir.1Z049442, Gohir.A09G015600, Gohir.D05G313266, Gohir.D06G156300, Gohir.A11G211500, Gohir.A03G096600, Gohir.A04G029700, Gohir.A01G145300, Gohir.A11G083400, Gohir.A11G147400, Gohir.A09G237100, Gohir.D11G118500, Gohir.D12G035000, Gohir.A09G236900, Gohir.D12G250800, Gohir.D12G190100, Gohir.D01G099801, Gohir.A04G005900, Gohir.A12G255000, Gohir.D09G072300, Gohir.A03G063500, Gohir.A04G016100, Gohir.A01G140363, Gohir.A07G125900,
Gohir.D04G160100, Gohir.A09G235600, Gohir.D04G001500, Gohir.D02G238900, Gohir.A05G074300, Gohir.A13G145700, Gohir.A13G189550, Gohir.D07G155600, Gohir.D01G025940, Gohir.D05G313600, Gohir.A01G186201, Gohir.A11G014800, Gohir.D13G068600, Gohir.D10G210000, Gohir.D03G031200, Gohir.D08G224750, Gohir.A02G050900, Gohir.A07G058300, Gohir.D07G228400, Gohir.D11G187000, Gohir.A08G080300, Gohir.D02G239200, Gohir.D09G139100, Gohir.D06G185300, Gohir.D02G082900,
Gohir.A05G189600, Gohir.A09G202300, Gohir.D06G168800, Gohir.A05G135000, Gohir.A05G312101, Gohir.D12G198266, Gohir.A07G224900, Gohir.A03G197300, Gohir.D05G144000, Gohir.A05G192900, Gohir.A11G122000, Gohir.D07G169500, Gohir.D05G038401, Gohir.D10G140000, Gohir.D09G237750, Gohir.A07G221700, Gohir.D12G049200, Gohir.A13G110400, Gohir.D07G063100, Gohir.A01G058300, Gohir.D11G087500, Gohir.A03G061400, Gohir.A09G237150, Gohir.A06G084600, Gohir.D12G198100,
Gohir.A13G088400, Gohir.A11G085700, Gohir.D05G260800, Gohir.A06G210500, Gohir.A01G192500, Gohir.D11G279800, Gohir.A05G037000, Gohir.A06G168600, Gohir.D09G120200, Gohir.A08G077250, Gohir.D13G192500, Gohir.D01G142800, Gohir.D12G151000, Gohir.D09G237900, Gohir.D07G130000, Gohir.D01G201500, Gohir.D09G236400, Gohir.D12G198200, Gohir.A01G212800, Gohir.D13G117000, Gohir.A03G058100, Gohir.A08G127100, Gohir.D03G104500, Gohir.D01G170600, Gohir.D07G009200,
Gohir.D08G148500, Gohir.A10G201600, Gohir.D11G137300, Gohir.D05G191132, Gohir.D10G145000, Gohir.D02G127100, Gohir.D07G132200, Gohir.D11G279900, Gohir.A08G121200, Gohir.A01G145400, Gohir.A07G178600, Gohir.D02G216200, Gohir.D13G085800, Gohir.D07G232100, Gohir.D09G237700, Gohir.D02G240600, Gohir.A03G195200, Gohir.D12G254200, Gohir.D11G308932, Gohir.D05G077000, Gohir.A05G036900, Gohir.A04G080800, Gohir.D05G058101, Gohir.A02G115400, Gohir.D09G237800,
Gohir.D02G117200, Gohir.D01G050000, Gohir.D03G011600, Gohir.D05G038500, Gohir.A07G117100, Gohir.A12G217100, Gohir.D03G162800, Gohir.A09G031200, Gohir.A09G237200, Gohir.A11G293900, Gohir.D12G061300, Gohir.D08G168900, Gohir.D09G198700, Gohir.A01G157000, Gohir.A08G101048, Gohir.D07G185700, Gohir.A12G123600, Gohir.D10G061100, Gohir.D12G197966, Gohir.A12G146400, Gohir.D11G037800, Gohir.D12G254100, Gohir.D13G068700, Gohir.D13G206500, Gohir.A12G255033,
Gohir.A01G222500, Gohir.A11G105800, Gohir.D05G355500, Gohir.A01G090100, Gohir.D02G202100, Gohir.A11G311800, Gohir.A11G034300, Gohir.D10G106300

Cell wall organisation > cell wall proteins (272):
Gohir.D13G225200 Gohir.D07G078800 Gohir.A02G056700 Gohir.A08G164800 Gohir.D04G137000 Gohir.D08G195300 Gohir.A09G217000 Gohir.D10G111400 Gohir.D05G001000 Gohir.A10G101770 Gohir.A07G175700 Gohir.A08G072500 Gohir.D02G168600 Gohir.D05G280000 Gohir.D11G205333 Gohir.A08G026640 Gohir.A07G007500 Gohir.D07G173900 Gohir.A07G192300 Gohir.A07G070700 Gohir.D01G051700 Gohir.D02G180600 Gohir.A08G177000 Gohir.D10G116700 Gohir.D10G154700
Gohir.A10G179500 Gohir.D09G151100 Gohir.A12G004200 Gohir.D08G080500 Gohir.A01G018900 Gohir.A12G201400 Gohir.A08G159900 Gohir.D04G153900 Gohir.D12G204200 Gohir.D08G170000 Gohir.D12G003900 Gohir.A11G327100 Gohir.A07G132600 Gohir.A09G032200 Gohir.D08G183200 Gohir.D11G129600 Gohir.A07G003950 Gohir.D08G037101 Gohir.D07G212000 Gohir.A03G034200 Gohir.D10G166000 Gohir.A11G199900 Gohir.D02G039700 Gohir.A03G175600 Gohir.A05G371700
Gohir.D11G249200 Gohir.D06G111700 Gohir.A01G118000 Gohir.D12G180900 Gohir.D05G305000 Gohir.A11G324500 Gohir.D12G003800 Gohir.D05G095500 Gohir.D03G148900 Gohir.A13G221300 Gohir.D05G231600 Gohir.D06G101500 Gohir.D09G128800 Gohir.A09G191800 Gohir.D03G125900 Gohir.D08G143650 Gohir.D11G013900 Gohir.A09G193800 Gohir.A05G022050 Gohir.D04G008000 Gohir.D07G130200 Gohir.A01G064600 Gohir.D02G195700 Gohir.A12G102400 Gohir.A05G000700
Gohir.D12G142300 Gohir.A10G148000 Gohir.D12G132200 Gohir.A06G001600 Gohir.A07G205900 Gohir.A07G180500 Gohir.D12G072600 Gohir.A07G117300 Gohir.A12G211100 Gohir.D13G076200 Gohir.D11G086400 Gohir.A01G222100 Gohir.A01G172600 Gohir.A08G149000 Gohir.A03G075800 Gohir.A05G371800 Gohir.D13G035500 Gohir.A07G074100 Gohir.D08G274400 Gohir.D10G186200 Gohir.A02G033200 Gohir.D04G159000 Gohir.A05G278300 Gohir.D07G187250 Gohir.D02G199300
Gohir.A04G097200 Gohir.D05G102200 Gohir.D08G183400 Gohir.A09G132500 Gohir.D07G102600 Gohir.D07G103300 Gohir.D05G186900 Gohir.A13G133000 Gohir.A07G115300 Gohir.D07G119500 Gohir.D13G225300 Gohir.A12G012600 Gohir.A06G038100 Gohir.D07G130300 Gohir.A05G407600 Gohir.A03G145200 Gohir.D04G044000 Gohir.D07G121700 Gohir.A03G101900 Gohir.D12G213700 Gohir.A09G106800 Gohir.D11G111100 Gohir.A05G095200 Gohir.D07G075200 Gohir.A07G098800
Gohir.A04G082900 Gohir.A07G126000 Gohir.D05G257900 Gohir.D03G134100 Gohir.A06G102700 Gohir.A11G148700 Gohir.A13G066151 Gohir.A08G237250 Gohir.A09G155600 Gohir.D02G229800 Gohir.D07G004400 Gohir.D01G061700 Gohir.A05G102500 Gohir.A04G048132 Gohir.D08G204700 Gohir.D08G257850 Gohir.D11G346000 Gohir.D09G188000 Gohir.A12G139600 Gohir.D12G026400 Gohir.A04G112700 Gohir.D13G006800 Gohir.D12G144100 Gohir.D03G090100 Gohir.D09G219400
Gohir.A12G068100 Gohir.D12G072500 Gohir.A11G113050 Gohir.D09G145800 Gohir.D10G045400 Gohir.A08G163400 Gohir.A07G126200 Gohir.D09G032300 Gohir.A11G106200 Gohir.D08G183300 Gohir.A09G217100 Gohir.A13G221200 Gohir.D13G019800 Gohir.D13G136300 Gohir.D09G219500 Gohir.A06G099300 Gohir.A11G113100 Gohir.A11G021000 Gohir.A13G037300 Gohir.D09G103500 Gohir.D11G155600 Gohir.D12G081100 Gohir.A08G197600 Gohir.A11G081750 Gohir.D02G039800
Gohir.A08G011600 Gohir.A11G124400 Gohir.D09G013100 Gohir.A11G218200 Gohir.D02G185500 Gohir.A07G086500 Gohir.D12G014900 Gohir.A06G142000 Gohir.A03G003900 Gohir.A04G117300 Gohir.A10G044200 Gohir.A13G003400 Gohir.D10G232600 Gohir.A05G229300 Gohir.D06G147700 Gohir.A06G033200 Gohir.A12G014300 Gohir.D02G061900 Gohir.A09G149900 Gohir.D03G168500 Gohir.A08G252800 Gohir.A13G081200 Gohir.D11G343800 Gohir.A10G220300 Gohir.A03G043000
Gohir.A03G020000 Gohir.A13G235400 Gohir.D11G122900 Gohir.D01G163700 Gohir.D01G017500 Gohir.D08G180300 Gohir.A03G157400 Gohir.A03G172500 Gohir.D01G106366 Gohir.A11G118000 Gohir.A11G124500 Gohir.A05G403600 Gohir.D13G080900 Gohir.D09G186200 Gohir.A12G004100 Gohir.D08G214800 Gohir.D08G022100 Gohir.D07G195560 Gohir.D07G136900 Gohir.A07G098300 Gohir.D08G059800 Gohir.D11G118100 Gohir.D08G089200 Gohir.A08G049700 Gohir.D11G118200
Gohir.A11G013700 Gohir.A10G196400 Gohir.D07G091400 Gohir.A13G019200 Gohir.A05G184100 Gohir.A05G183800 Gohir.A07G189300 Gohir.D06G008700 Gohir.A12G128600 Gohir.A08G079600 Gohir.D04G169500 Gohir.A06G011300 Gohir.D06G108800 Gohir.D13G003300 Gohir.D12G105600 Gohir.D10G203500 Gohir.D13G035600 Gohir.A04G124900 Gohir.A13G006600 Gohir.A10G154600 Gohir.A12G178500 Gohir.A13G037200 Gohir.A06G141933 Gohir.A11G239500 Gohir.A09G014500
Gohir.A13G076500 Gohir.A08G163500 Gohir.D07G198700 Gohir.D07G130350 Gohir.A01G091400 Gohir.D13G241100 Gohir.A02G033300 Gohir.D03G124600 Gohir.A12G067800 Gohir.D02G126700 Gohir.D03G124400 Gohir.A03G208300 Gohir.D06G034100 Gohir.A05G256200 Gohir.D04G121700 Gohir.A06G106600 Gohir.D11G020700 Gohir.D11G129700 Gohir.A07G126100 Gohir.D05G331840 Gohir.D01G211600 Gohir.A03G162500

Cell wall organisation > cell wall hydroxycinnamic acids (5):
- Gohir.A05G022400
- Gohir.A06G061500
- Gohir.A07G007100
- Gohir.D06G059800
- Gohir.D07G004800

Cell wall organisation > lignin (118):
Gohir.D11G203600 Gohir.A13G041700 Gohir.D13G000100 Gohir.D11G046200 Gohir.D01G187500 Gohir.D09G041700 Gohir.A05G099400 Gohir.D03G118100 Gohir.A11G042900 Gohir.A03G049300 Gohir.A11G327600 Gohir.D01G180200 Gohir.A11G178300 Gohir.A08G023416 Gohir.A04G139300 Gohir.A09G154700 Gohir.A03G186100 Gohir.A09G040800 Gohir.D09G150200 Gohir.A08G244800 Gohir.A12G021900 Gohir.A10G014500 Gohir.D04G182500 Gohir.A09G174200 Gohir.D13G187300
Gohir.D03G123200 Gohir.A12G022900 Gohir.D04G182200 Gohir.D01G211300 Gohir.D08G116900 Gohir.D10G014300 Gohir.D03G065200 Gohir.A05G190300 Gohir.A11G181300 Gohir.A11G327400 Gohir.D05G091300 Gohir.D04G182050 Gohir.A13G144800 Gohir.D05G118600 Gohir.D05G302700 Gohir.D10G014400 Gohir.A13G023700 Gohir.A12G246200 Gohir.D11G046400 Gohir.D11G060500 Gohir.D09G171200 Gohir.A05G219300 Gohir.A03G044350 Gohir.D13G040400 Gohir.A08G023216
Gohir.A05G099750 Gohir.A01G126300 Gohir.D06G152800 Gohir.D12G246900 Gohir.D06G152701 Gohir.A10G097400 Gohir.D13G028800 Gohir.D08G034000 Gohir.A13G001600 Gohir.A10G229200 Gohir.A05G117700 Gohir.D05G221900 Gohir.A06G070800 Gohir.A12G258400 Gohir.A05G004900 Gohir.D10G243200 Gohir.D13G232400 Gohir.D08G265700 Gohir.A08G105100 Gohir.D06G069400 Gohir.A13G030800 Gohir.D03G123100 Gohir.D01G215300 Gohir.A03G044300 Gohir.A13G179200
Gohir.A05G090300 Gohir.D08G123050 Gohir.D13G019300 Gohir.D11G187800 Gohir.A05G119800 Gohir.A01G225600 Gohir.A08G023408 Gohir.D12G022400 Gohir.D05G120800 Gohir.A04G139200 Gohir.A11G042675 Gohir.D11G347800 Gohir.D11G346300 Gohir.A04G120300 Gohir.D12G023500 Gohir.D05G193700 Gohir.D04G128900 Gohir.A05G303700 Gohir.D05G005800 Gohir.A01G197300 Gohir.A10G014300 Gohir.D13G022700 Gohir.D12G259700 Gohir.A01G221751 Gohir.D04G182300
Gohir.D11G186100 Gohir.A03G188300 Gohir.D11G109000 Gohir.D12G085600 Gohir.D10G014500 Gohir.A02G124500 Gohir.A12G087400 Gohir.A06G147000 Gohir.D04G161800 Gohir.D10G090800 Gohir.D01G113900 Gohir.A13G227100 Gohir.D13G149600 Gohir.D05G099300 Gohir.A06G146900 Gohir.A03G044450 Gohir.A01G189400 Gohir.A11G328800

Cell wall organisation > callose (54):
- Gohir.A05G171100
- Gohir.A03G062700
- Gohir.D11G017800
- Gohir.D10G109300
- Gohir.A08G012400
- Gohir.A07G177300
- Gohir.D08G023000
- Gohir.A06G103200
- Gohir.D11G301900
- Gohir.A01G148900
- Gohir.D12G242800
- Gohir.A03G118400
- Gohir.D08G088200
- Gohir.A08G109300
- Gohir.D13G066332
- Gohir.D02G038766
- Gohir.D04G143100
- Gohir.D04G192000
- Gohir.D10G109501
- Gohir.D04G035533
- Gohir.D07G184600
- Gohir.A10G100800
- Gohir.A08G052500
- Gohir.D01G141416
- Gohir.A11G018000
- Gohir.D08G089700
- Gohir.A04G147700
- Gohir.D10G088100
- Gohir.D02G038733
- Gohir.A10G156400
- Gohir.A08G080000
- Gohir.D06G111100
- Gohir.A04G103650
- Gohir.D04G035500
- Gohir.A08G078300
- Gohir.A02G032001
- Gohir.D05G174100
- Gohir.A02G032002
- Gohir.D08G062100
- Gohir.D08G088000
- Gohir.A11G290700
- Gohir.A05G379966
- Gohir.D02G141900
- Gohir.D05G164500
- Gohir.A05G161700
- Gohir.A08G077900
- Gohir.A10G156100
- Gohir.D02G179801
- Gohir.D03G103400
- Gohir.A12G241500
- Gohir.D02G039066
- Gohir.A03G156600
- Gohir.A13G055700
- Gohir.D08G122100

Cell wall organisation > sporopollenin (32):
- Gohir.A01G020200
- Gohir.A01G198000
- Gohir.A03G125500
- Gohir.A04G002000
- Gohir.A04G088225
- Gohir.A08G025300
- Gohir.A08G137800
- Gohir.A09G129700
- Gohir.A09G163100
- Gohir.A10G149900
- Gohir.A12G011900
- Gohir.A12G039800
- Gohir.A12G051501
- Gohir.A12G112600
- Gohir.A12G164100
- Gohir.A12G228200
- Gohir.D01G018800
- Gohir.D01G188300
- Gohir.D02G148300
- Gohir.D04G128600
- Gohir.D05G387300
- Gohir.D08G035800
- Gohir.D08G159000
- Gohir.D09G125700
- Gohir.D09G158600
- Gohir.D10G116900
- Gohir.D12G012300
- Gohir.D12G032600
- Gohir.D12G049800
- Gohir.D12G116200
- Gohir.D12G167100
- Gohir.D12G230700

Cell wall organisation > cutin and suberin (169):
Gohir.D12G248200, Gohir.A13G162200, Gohir.D08G107366, Gohir.D10G060100, Gohir.D09G092901, Gohir.D06G164064, Gohir.A07G135400, Gohir.D01G147000, Gohir.A06G158200, Gohir.D09G109300, Gohir.D13G168100, Gohir.D08G212300, Gohir.A09G105000, Gohir.A05G135600, Gohir.D13G211952, Gohir.D08G097300, Gohir.A11G243366, Gohir.D04G074900, Gohir.D08G234900, Gohir.D07G208600, Gohir.D13G171800, Gohir.A03G054200, Gohir.A04G140000, Gohir.D07G140300, Gohir.D11G093700,
Gohir.D12G145000, Gohir.A05G016200, Gohir.A10G197700, Gohir.A05G333900, Gohir.A07G060100, Gohir.A11G018700, Gohir.A12G240500, Gohir.A08G098500, Gohir.A04G089100, Gohir.D09G198450, Gohir.D07G142900, Gohir.A13G084232, Gohir.D11G144300, Gohir.D11G239601, Gohir.D03G117500, Gohir.A11G089600, Gohir.D04G129300, Gohir.D08G237600, Gohir.D13G165900, Gohir.D06G164016, Gohir.A03G051200, Gohir.D10G080900, Gohir.A06G098212, Gohir.D09G159500, Gohir.A08G194550,
Gohir.D02G130600, Gohir.A01G154800, Gohir.A08G131600, Gohir.A11G227100, Gohir.D13G083500, Gohir.D09G198400, Gohir.D06G057800, Gohir.A09G188333, Gohir.A13G103200, Gohir.A07G137800, Gohir.D05G022100, Gohir.D08G014800, Gohir.A04G107900, Gohir.D07G207500, Gohir.A13G115400, Gohir.D02G119900, Gohir.D10G076800, Gohir.D11G253000, Gohir.A08G217900, Gohir.D05G072800, Gohir.A09G094650, Gohir.D06G099900, Gohir.D10G204800, Gohir.D07G064800, Gohir.D12G091200,
Gohir.D05G090400, Gohir.A13G060500, Gohir.A08G004500, Gohir.D08G202200, Gohir.D08G256000, Gohir.D08G274100, Gohir.D07G143000, Gohir.A08G093500, Gohir.D01G019600, Gohir.A12G078100, Gohir.D12G117800, Gohir.A09G164000, Gohir.A08G220900, Gohir.A12G140400, Gohir.D08G153100, Gohir.A05G069900, Gohir.A08G218000, Gohir.A03G091500, Gohir.A10G070200, Gohir.A05G089500, Gohir.D06G164100, Gohir.D09G101700, Gohir.A06G157800, Gohir.A02G081503, Gohir.A07G103000,
Gohir.D02G089400, Gohir.1Z049373, Gohir.A05G020925, Gohir.A09G042100, Gohir.D10G238396, Gohir.D13G106300, Gohir.D13G118400, Gohir.D09G183200, Gohir.A12G230300, Gohir.A13G103400, Gohir.D11G018400, Gohir.D13G101100, Gohir.A01G021200, Gohir.A07G202400, Gohir.A07G109900, Gohir.D12G231400, Gohir.D11G239500, Gohir.D07G031800, Gohir.D07G040100, Gohir.D08G110100, Gohir.D04G072300, Gohir.D04G183200, Gohir.A06G059600, Gohir.A09G204700, Gohir.A07G201200,
Gohir.D08G235000, Gohir.A05G348800, Gohir.D03G112800, Gohir.A07G137900, Gohir.D13G106400, Gohir.A03G049800, Gohir.A13G165150, Gohir.D11G252800, Gohir.A07G048850, Gohir.D12G241800, Gohir.A09G188300, Gohir.A08G235600, Gohir.A09G204750, Gohir.A03G105300, Gohir.A12G247500, Gohir.A05G336400, Gohir.A10G058300, Gohir.A10G074600, Gohir.A08G183500, Gohir.A06G157900, Gohir.D04G147700, Gohir.A13G207500, Gohir.D11G093900, Gohir.A08G252500, Gohir.D11G010500,
Gohir.D05G017250, Gohir.A07G027750, Gohir.A07G036100, Gohir.A11G011400, Gohir.A10G221300, Gohir.A11G089400, Gohir.A11G138200, Gohir.D10G233500, Gohir.D07G107000, Gohir.D04G063700, Gohir.D07G113700, Gohir.A12G114500, Gohir.D07G112800, Gohir.D03G116500, Gohir.D05G137600, Gohir.A11G243300, Gohir.D03G112825, Gohir.A09G092900, Gohir.A07G109100
